Organism: Actinidia chinensis
Source: MapMan bin assignment (PLAZA 5.0)

Genes assigned to this bin (10):
Actinidia04101 Actinidia04896 Actinidia06089 Actinidia17547 Actinidia26220 Actinidia31207 Actinidia34996 Actinidia36013 Actinidia37034 Actinidia37631

MapMan bin: Protein biosynthesis > ribosome biogenesis > large ribosomal subunit (LSU) > LSU proteome > component RPL34
Identifier: 17.1.2.1.34
Parent bin: Protein biosynthesis > ribosome biogenesis > large ribosomal subunit (LSU) > LSU proteome
